# Mismatch repair - Streptomyces phaeoluteigriseus
KEGG pathway sphw03430
Organism: Streptomyces phaeoluteigriseus (Prokaryotes > Bacteria > Actinomycetota > Streptomyces)
Projected from a reference pathway through KEGG orthologs, so not all of it need apply to this organism.
Class: Genetic Information Processing > Replication and repair

DNA mismatch repair (MMR) is a highly conserved biological pathway that plays a key role in maintaining genomic stability. MMR corrects DNA mismatches generated during DNA replication, thereby preventing mutations from becoming permanent in dividing cells. MMR also suppresses homologous recombination and was recently shown to play a role in DNA damage signaling. Defects in MMR are associated with genome-wide instability, predisposition to certain types of cancer including HNPCC, resistance to certain chemotherapeutic agents, and abnormalities in meiosis and sterility in mammalian systems. The Escherichia coli MMR pathway has been extensively studied and is well characterized. In E. coli, the mismatch-activated MutS-MutL-ATP complex licenses MutH to incise the nearest unmethylated GATC sequence. UvrD and an exonuclease generate a gap. This gap is filled by pol III and DNA ligase. The GATC sites are then methylated by Dam. Several human MMR proteins have been identified based on their homology to E. coli MMR proteins. These include human homologs of MutS and MutL. Although E. coli MutS and MutL proteins are homodimers, human MutS and MutL homologs are heterodimers. The role of hemimethylated dGATC sites as a signal for strand discrimination is not conserved from E. coli to human. Human MMR is presumed to be nick-directed in vivo, and is thought to discriminate daughter and template strands using a strand-specific nick.

Genes
pcrA (NFX46_04275): DNA helicase PcrA [K03657; EC 5.6.2.4]
NFX46_05905: ATP-dependent helicase [K03657; EC 5.6.2.4]
NFX46_05925: ATP-dependent DNA helicase UvrD2 [K03657; EC 5.6.2.4]
xseA (NFX46_05460): exodeoxyribonuclease VII large subunit [K03601; EC 3.1.11.6]
NFX46_05455: exodeoxyribonuclease VII small subunit [K03602; EC 3.1.11.6]
NFX46_34355: single-stranded DNA-binding protein [K03111]
NFX46_39795: single-stranded DNA-binding protein [K03111]
dnaE (NFX46_31105): DNA polymerase III subunit alpha [K02337; EC 2.7.7.7]
dnaN (NFX46_00010): DNA polymerase III subunit beta [K02338; EC 2.7.7.7]
NFX46_38940: DNA polymerase III subunit gamma and tau [K02343; EC 2.7.7.7]
holA (NFX46_33695): DNA polymerase III subunit delta [K02340; EC 2.7.7.7]
NFX46_02160: DNA polymerase III subunit delta' [K02341; EC 2.7.7.7]
NFX46_29760: DEDDh family exonuclease [K02342; EC 2.7.7.7]
NFX46_10005: 3'-5' exonuclease [K02342; EC 2.7.7.7]
NFX46_28125: 3'-5' exonuclease [K02342; EC 2.7.7.7]
ligA (NFX46_26195): NAD-dependent DNA ligase LigA [K01972; EC 6.5.1.2]
ligA (NFX46_07355): NAD-dependent DNA ligase LigA [K01972; EC 6.5.1.2]
